# Purine metabolism - Corynebacterium falsenii
KEGG pathway cfn00230
Organism: Corynebacterium falsenii (Prokaryotes > Bacteria > Actinomycetota > Corynebacterium)
Derived from the reference map by orthology, which does not show that the pathway is active here.
Class: Metabolism > Nucleotide metabolism

De novo purine biosynthesis, PRPP + glutamine => IMP (module M00048, complete in this genome):
(1) 5-Phospho-alpha-D-ribose 1-diphosphate + L-Glutamine => 5-Phosphoribosylamine. 5-Phosphoribosylamine + Diphosphate + L-Glutamate <=> L-Glutamine + 5-Phospho-alpha-D-ribose 1-diphosphate + H2O (R01072, EC 2.4.2.14). Catalysed by amidophosphoribosyltransferase: CFAL_02245.
(2) 5-Phosphoribosylamine => 5'-Phosphoribosylglycinamide. ATP + 5-Phosphoribosylamine + Glycine <=> ADP + Orthophosphate + 5'-Phosphoribosylglycinamide (R04144, EC 6.3.4.13). Catalysed by phosphoribosylamine---glycine ligase: CFAL_02145.
(3) 5'-Phosphoribosylglycinamide => 5'-Phosphoribosyl-N-formylglycinamide. 10-Formyltetrahydrofolate + 5'-Phosphoribosylglycinamide <=> Tetrahydrofolate + 5'-Phosphoribosyl-N-formylglycinamide (R04325, EC 2.1.2.2). Catalysed by phosphoribosylglycinamide formyltransferase 1: CFAL_08725. Alternatively: Formate + ATP + 5'-Phosphoribosylglycinamide <=> ADP + Orthophosphate + 5'-Phosphoribosyl-N-formylglycinamide (R06974, EC 6.3.1.21). Catalysed by phosphoribosylglycinamide formyltransferase 2: CFAL_01470.
(4) 5'-Phosphoribosyl-N-formylglycinamide => 2-(Formamido)-N1-(5'-phosphoribosyl)acetamidine. ATP + 5'-Phosphoribosyl-N-formylglycinamide + L-Glutamine + H2O <=> ADP + Orthophosphate + 2-(Formamido)-N1-(5'-phosphoribosyl)acetamidine + L-Glutamate (R04463, EC 6.3.5.3). Catalysed by phosphoribosylformylglycinamidine synthase subunit PurS: CFAL_02220; phosphoribosylformylglycinamidine synthase subunit PurQ / glutaminase: CFAL_02225; phosphoribosylformylglycinamidine synthase subunit PurL: CFAL_02230.
(5) 2-(Formamido)-N1-(5'-phosphoribosyl)acetamidine => Aminoimidazole ribotide. ATP + 2-(Formamido)-N1-(5'-phosphoribosyl)acetamidine <=> ADP + Orthophosphate + Aminoimidazole ribotide (R04208, EC 6.3.3.1). Catalysed by phosphoribosylformylglycinamidine cyclo-ligase: CFAL_02250.
(6) Aminoimidazole ribotide => 5-Carboxyamino-1-(5-phospho-D-ribosyl)imidazole. ATP + Aminoimidazole ribotide + HCO3- <=> ADP + Orthophosphate + 5-Carboxyamino-1-(5-phospho-D-ribosyl)imidazole (R07404, EC 6.3.4.18). Catalysed by 5-(carboxyamino)imidazole ribonucleotide synthase: CFAL_09110.
(7) 5-Carboxyamino-1-(5-phospho-D-ribosyl)imidazole <=> 1-(5-Phospho-D-ribosyl)-5-amino-4-imidazolecarboxylate (R07405, EC 5.4.99.18). Catalysed by 5-(carboxyamino)imidazole ribonucleotide mutase: CFAL_09105.
(8) 1-(5-Phospho-D-ribosyl)-5-amino-4-imidazolecarboxylate <=> 1-(5'-Phosphoribosyl)-5-amino-4-(N-succinocarboxamide)-imidazole. ATP + 1-(5-Phospho-D-ribosyl)-5-amino-4-imidazolecarboxylate + L-Aspartate <=> ADP + Orthophosphate + 1-(5'-Phosphoribosyl)-5-amino-4-(N-succinocarboxamide)-imidazole (R04591, EC 6.3.2.6). Catalysed by phosphoribosylaminoimidazole-succinocarboxamide synthase: CFAL_02205.
(9) 1-(5'-Phosphoribosyl)-5-amino-4-(N-succinocarboxamide)-imidazole <=> 1-(5'-Phosphoribosyl)-5-amino-4-imidazolecarboxamide. 1-(5'-Phosphoribosyl)-5-amino-4-(N-succinocarboxamide)-imidazole <=> Fumarate + 1-(5'-Phosphoribosyl)-5-amino-4-imidazolecarboxamide (R04559, EC 4.3.2.2). Catalysed by adenylosuccinate lyase: CFAL_02175.
(10) 1-(5'-Phosphoribosyl)-5-amino-4-imidazolecarboxamide => 1-(5'-Phosphoribosyl)-5-formamido-4-imidazolecarboxamide. 10-Formyltetrahydrofolate + 1-(5'-Phosphoribosyl)-5-amino-4-imidazolecarboxamide <=> Tetrahydrofolate + 1-(5'-Phosphoribosyl)-5-formamido-4-imidazolecarboxamide (R04560, EC 2.1.2.3). Catalysed by phosphoribosylaminoimidazolecarboxamide formyltransferase / IMP cyclohydrolase: purH (CFAL_08720).
(11) 1-(5'-Phosphoribosyl)-5-formamido-4-imidazolecarboxamide <=> IMP. IMP + H2O <=> 1-(5'-Phosphoribosyl)-5-formamido-4-imidazolecarboxamide (R01127, EC 3.5.4.10). Catalysed by phosphoribosylaminoimidazolecarboxamide formyltransferase / IMP cyclohydrolase: purH.

Guanine ribonucleotide biosynthesis, IMP => GDP,GTP (module M00050, complete in this genome):
(1) IMP => Xanthosine 5'-phosphate. IMP + NAD+ + H2O <=> Xanthosine 5'-phosphate + NADH + H+ (R01130, EC 1.1.1.205). Catalysed by IMP dehydrogenase: CFAL_09445, CFAL_09450.
(2) Xanthosine 5'-phosphate => GMP. ATP + Xanthosine 5'-phosphate + Ammonia <=> AMP + Diphosphate + GMP (R01230, EC 6.3.5.2). Catalysed by GMP synthase (glutamine-hydrolysing): CFAL_05485, CFAL_08230, guaA (CFAL_09425). Alternatively: ATP + Xanthosine 5'-phosphate + L-Glutamine + H2O <=> AMP + Diphosphate + GMP + L-Glutamate (R01231, EC 6.3.5.2). Catalysed by GMP synthase (glutamine-hydrolysing): CFAL_05485, CFAL_08230, guaA.
(3) GMP <=> GDP. ATP + GMP <=> ADP + GDP (R00332, EC 2.7.4.8). Catalysed by guanylate kinase: CFAL_05710.
(4) GDP <=> GTP. ATP + GDP <=> ADP + GTP (R00330, EC 2.7.4.6). Catalysed by nucleoside-diphosphate kinase: CFAL_03270.

Adenine ribonucleotide biosynthesis, IMP => ADP,ATP (module M00049, complete in this genome):
(1) IMP => N6-(1,2-Dicarboxyethyl)-AMP. GTP + IMP + L-Aspartate <=> GDP + Orthophosphate + N6-(1,2-Dicarboxyethyl)-AMP (R01135, EC 6.3.4.4). Catalysed by adenylosuccinate synthase: CFAL_01355.
(2) N6-(1,2-Dicarboxyethyl)-AMP => AMP. N6-(1,2-Dicarboxyethyl)-AMP <=> Fumarate + AMP (R01083, EC 4.3.2.2). Catalysed by adenylosuccinate lyase: CFAL_02175.
(3) AMP <=> ADP. ATP + AMP <=> 2 ADP (R00127, EC 2.7.4.3). Catalysed by adenylate kinase: CFAL_09975.
(4) ADP <=> ATP. ATP + NDP <=> ADP + Nucleoside triphosphate (R00331, EC 2.7.4.6). Catalysed by nucleoside-diphosphate kinase: CFAL_03270.

Deoxyribonucleotide biosynthesis, ADP/GDP/CDP/UDP => dATP/dGTP/dCTP/dUTP (module M00053, complete in this genome):
(1) ADP => dADP. dADP + Thioredoxin disulfide + H2O <=> Thioredoxin + ADP (R02017, EC 1.17.4.1). Catalysed by ribonucleoside-diphosphate reductase alpha chain: CFAL_02920; ribonucleoside-diphosphate reductase beta chain: CFAL_02930.
(2) dADP <=> dATP. ATP + dADP <=> ADP + dATP (R01137, EC 2.7.4.6). Catalysed by nucleoside-diphosphate kinase: CFAL_03270.
(3) New starting compound: GDP => dGDP. dGDP + Thioredoxin disulfide + H2O <=> GDP + Thioredoxin (R02019, EC 1.17.4.1). Catalysed by ribonucleoside-diphosphate reductase alpha chain: CFAL_02920; ribonucleoside-diphosphate reductase beta chain: CFAL_02930.
(4) dGDP <=> dGTP. ATP + dGDP <=> ADP + dGTP (R01857, EC 2.7.4.6). Catalysed by nucleoside-diphosphate kinase: CFAL_03270.
(5) New starting compound: CDP => dCDP. dCDP + Thioredoxin disulfide + H2O <=> Thioredoxin + CDP (R02024, EC 1.17.4.1). Catalysed by ribonucleoside-diphosphate reductase alpha chain: CFAL_02920; ribonucleoside-diphosphate reductase beta chain: CFAL_02930.
(6) dCDP => dCTP. ATP + dCDP <=> ADP + dCTP (R02326, EC 2.7.4.6). Catalysed by nucleoside-diphosphate kinase: CFAL_03270.
(7) New starting compound: UDP => dUDP. dUDP + Thioredoxin disulfide + H2O <=> Thioredoxin + UDP (R02018, EC 1.17.4.1). Catalysed by ribonucleoside-diphosphate reductase alpha chain: CFAL_02920; ribonucleoside-diphosphate reductase beta chain: CFAL_02930.
(8) dUDP => dUTP. ATP + dUDP <=> ADP + dUTP (R02331, EC 2.7.4.6). Catalysed by nucleoside-diphosphate kinase: CFAL_03270.

Adenine ribonucleotide degradation, AMP => Urate (module M00958, partly present):
(1) AMP => IMP. Reaction R00181. No gene is listed for this step.
(2) IMP => Inosine. IMP + H2O <=> Inosine + Orthophosphate (R01126, EC 3.1.3.5). Catalysed by 5'-nucleotidase: CFAL_05835.
(3) From the substrate of step 1: AMP => Adenosine. AMP + H2O <=> Adenosine + Orthophosphate (R00183, EC 3.1.3.5). Catalysed by 5'-nucleotidase: CFAL_05835.
(4) Adenosine => Inosine. Adenosine + H2O <=> Inosine + Ammonia (R01560, EC 3.5.4.4). Catalysed by adenosine deaminase: CFAL_09255; purine-nucleoside/S-methyl-5'-thioadenosine phosphorylase / adenosine deaminase: CFAL_04420.
(5) Inosine <=> Hypoxanthine. Inosine + Orthophosphate <=> Hypoxanthine + alpha-D-Ribose 1-phosphate (R01863, EC 2.4.2.1). Catalysed by purine-nucleoside phosphorylase: CFAL_09200; purine-nucleoside phosphorylase: deoD (CFAL_01505); purine-nucleoside/S-methyl-5'-thioadenosine phosphorylase / adenosine deaminase: CFAL_04420.
(6) Hypoxanthine => Xanthine. Reaction R01768 or R01769. No gene is listed for this step.
(7) Xanthine => Urate. Reaction R02103 or R02107. No gene is listed for this step.

Purine degradation, xanthine => urea (module M00546, partly present):
(1) Xanthine => Urate. Reaction R02103 or R02107. No gene is listed for this step.
(2) Urate => 5-Hydroxyisourate. Urate + NADH + H+ + Oxygen <=> 5-Hydroxyisourate + NAD+ + H2O (R09514, EC 1.14.13.113). Catalysed by FAD-dependent urate hydroxylase: CFAL_00600.
(3) 5-Hydroxyisourate => 5-Hydroxy-2-oxo-4-ureido-2,5-dihydro-1H-imidazole-5-carboxylate. Reaction R06601. No gene is listed for this step.
(4) 5-Hydroxy-2-oxo-4-ureido-2,5-dihydro-1H-imidazole-5-carboxylate => (S)-Allantoin. Reaction R06604. No gene is listed for this step.
(5) (S)-Allantoin <=> Allantoate. (S)-Allantoin + H2O <=> Allantoate (R02425, EC 3.5.2.5). Catalysed by allantoinase: CFAL_00560.
(6) Allantoate <=> Urea. Allantoate + H2O <=> (S)-Ureidoglycolate + Urea (R02422, EC 3.5.3.4). Catalysed by allantoicase: CFAL_00565.

Guanine ribonucleotide degradation, GMP => Urate (module M00959, partly present):
(1) GMP => Guanosine. GMP + H2O <=> Guanosine + Orthophosphate (R01227, EC 3.1.3.5). Catalysed by 5'-nucleotidase: CFAL_05835.
(2) Guanosine <=> Guanine. Guanosine + Orthophosphate <=> Guanine + alpha-D-Ribose 1-phosphate (R02147, EC 2.4.2.1). Catalysed by purine-nucleoside phosphorylase: CFAL_09200; purine-nucleoside phosphorylase: deoD; purine-nucleoside/S-methyl-5'-thioadenosine phosphorylase / adenosine deaminase: CFAL_04420.
(3) Guanine => Xanthine. Guanine + H2O <=> Xanthine + Ammonia (R01676, EC 3.5.4.3). Catalysed by guanine deaminase: CFAL_00585.
(4) Xanthine => Urate. Reaction R02103 or R02107. No gene is listed for this step.

Further reactions:
* D-Ribose 5-phosphate => 5-Phospho-alpha-D-ribose 1-diphosphate. ATP + D-Ribose 5-phosphate <=> AMP + 5-Phospho-alpha-D-ribose 1-diphosphate (R01049, EC 2.7.6.1). Catalysed by ribose-phosphate pyrophosphokinase: CFAL_08410.
* 1-(5'-Phosphoribosyl)-5-amino-4-imidazolecarboxamide <=> 5-Amino-4-imidazolecarboxyamide. 1-(5'-Phosphoribosyl)-5-amino-4-imidazolecarboxamide + Diphosphate <=> 5-Amino-4-imidazolecarboxyamide + 5-Phospho-alpha-D-ribose 1-diphosphate (R04378, EC 2.4.2.7). Catalysed by adenine phosphoribosyltransferase: CFAL_05860.
* Hypoxanthine => IMP. IMP + Diphosphate <=> Hypoxanthine + 5-Phospho-alpha-D-ribose 1-diphosphate (R01132, EC 2.4.2.8). Catalysed by hypoxanthine phosphoribosyltransferase: CFAL_01705.
* Adenine <=> Deoxyadenosine. Deoxyadenosine + Orthophosphate <=> Adenine + 2-Deoxy-D-ribose 1-phosphate (R02557, EC 2.4.2.1). Catalysed by purine-nucleoside phosphorylase: CFAL_09200; purine-nucleoside phosphorylase: deoD.
* dAMP <=> dADP. ATP + dAMP <=> ADP + dADP (R01547, EC 2.7.4.3). Catalysed by adenylate kinase: CFAL_09975.
* dAMP <=> Deoxyadenosine. dAMP + H2O <=> Deoxyadenosine + Orthophosphate (R02088, EC 3.1.3.5). Catalysed by 5'-nucleotidase: CFAL_05835.
* Deoxyadenosine => Deoxyinosine. Deoxyadenosine + H2O <=> Deoxyinosine + Ammonia (R02556, EC 3.5.4.4). Catalysed by adenosine deaminase: CFAL_09255.
* Deoxyinosine <=> Hypoxanthine. Deoxyinosine + Orthophosphate <=> Hypoxanthine + 2-Deoxy-D-ribose 1-phosphate (R02748, EC 2.4.2.1). Catalysed by purine-nucleoside phosphorylase: CFAL_09200; purine-nucleoside phosphorylase: deoD.
* AMP <=> Adenine. AMP + Diphosphate <=> Adenine + 5-Phospho-alpha-D-ribose 1-diphosphate (R00190, EC 2.4.2.7). Catalysed by adenine phosphoribosyltransferase: CFAL_05860.
* Inosine => Hypoxanthine. Inosine + H2O <=> Hypoxanthine + D-Ribose (R01770, EC 3.2.2.1, 3.2.2.2). Catalysed by purine nucleosidase: CFAL_01415; inosine/uridine nucleosidase: CFAL_11740.
* Adenosine => Adenine. Adenosine + H2O <=> Adenine + D-Ribose (R01245, EC 3.2.2.1). Catalysed by purine nucleosidase: CFAL_01415.
* Adenosine <=> Adenine. Adenosine + Orthophosphate <=> Adenine + alpha-D-Ribose 1-phosphate (R01561, EC 2.4.2.1). Catalysed by purine-nucleoside phosphorylase: CFAL_09200; purine-nucleoside phosphorylase: deoD; purine-nucleoside/S-methyl-5'-thioadenosine phosphorylase / adenosine deaminase: CFAL_04420.
* Xanthine => Xanthosine 5'-phosphate. Xanthosine 5'-phosphate + Diphosphate <=> Xanthine + 5-Phospho-alpha-D-ribose 1-diphosphate (R02142, EC 2.4.2.8). Catalysed by hypoxanthine phosphoribosyltransferase: CFAL_01705.
* Xanthosine 5'-phosphate => Xanthosine. Xanthosine 5'-phosphate + H2O <=> Xanthosine + Orthophosphate (R02719, EC 3.1.3.5). Catalysed by 5'-nucleotidase: CFAL_05835.
* Xanthosine => Xanthine. Xanthosine + H2O <=> Xanthine + D-Ribose (R02143, EC 3.2.2.1). Catalysed by purine nucleosidase: CFAL_01415.
* Xanthosine <=> Xanthine. Xanthosine + Orthophosphate <=> Xanthine + alpha-D-Ribose 1-phosphate (R02297, EC 2.4.2.1). Catalysed by purine-nucleoside phosphorylase: CFAL_09200; purine-nucleoside phosphorylase: deoD.
* (S)-Allantoin <=> (R)(-)-Allantoin (R03925, EC 5.1.99.3). Catalysed by allantoin racemase: CFAL_00545.
* Urea => HCO3- + Ammonia. Urea + 2 H2O <=> HCO3- + 2 Ammonia (R13420, EC 3.5.1.5). Catalysed by urease subunit alpha: ureC (CFAL_10785); urease subunit beta: CFAL_10790; urease subunit gamma: CFAL_10800.
* ADP => P1,P4-Bis(5'-adenosyl)tetraphosphate. ADP + ATP <=> Orthophosphate + P1,P4-Bis(5'-adenosyl)tetraphosphate (R00126, EC 2.7.7.53). Catalysed by ATP adenylyltransferase: CFAL_05945.
* ATP => 3',5'-Cyclic AMP. ATP <=> 3',5'-Cyclic AMP + Diphosphate (R00089, EC 4.6.1.1). Catalysed by adenylate cyclase: CFAL_10965.
* Guanosine => Guanine. Guanosine + H2O <=> Guanine + D-Ribose (R01677, EC 3.2.2.1). Catalysed by purine nucleosidase: CFAL_01415.
* Guanine => GMP. GMP + Diphosphate <=> Guanine + 5-Phospho-alpha-D-ribose 1-diphosphate (R01229, EC 2.4.2.8). Catalysed by hypoxanthine phosphoribosyltransferase: CFAL_01705.
* dGTP => dGMP. dGTP + H2O <=> dGMP + Diphosphate (R01855, EC 3.6.1.-). Catalysed by XTP/dITP diphosphohydrolase: CFAL_03040.
* dGMP <=> Deoxyguanosine. dGMP + H2O <=> Deoxyguanosine + Orthophosphate (R01968, EC 3.1.3.5). Catalysed by 5'-nucleotidase: CFAL_05835.
* dGMP <=> dGDP. ATP + dGMP <=> ADP + dGDP (R02090, EC 2.7.4.8). Catalysed by guanylate kinase: CFAL_05710.
* N6-Succino-2-amino-2'-deoxyadenylate => dZMP. N6-Succino-2-amino-2'-deoxyadenylate <=> dZMP + Fumarate (R12851, EC 4.3.2.2). Catalysed by adenylosuccinate lyase: CFAL_02175.
* dZMP => dZDP. dZMP + ATP <=> dZDP + ADP (R12852, EC 2.7.4.8). Catalysed by guanylate kinase: CFAL_05710.
* dZDP => dZTP. dZDP + ATP <=> dZTP + ADP (R12853, EC 2.7.4.6). Catalysed by nucleoside-diphosphate kinase: CFAL_03270.
* Deoxyguanosine <=> Guanine. Deoxyguanosine + Orthophosphate <=> Guanine + 2-Deoxy-D-ribose 1-phosphate (R01969, EC 2.4.2.1). Catalysed by purine-nucleoside phosphorylase: CFAL_09200; purine-nucleoside phosphorylase: deoD.
* dGTP => Deoxyguanosine. dGTP + H2O <=> Deoxyguanosine + Triphosphate (R01856, EC 3.1.5.1). Catalysed by dGTPase: CFAL_03590.
* GTP => Guanosine 3'-diphosphate 5'-triphosphate. ATP + GTP <=> AMP + Guanosine 3'-diphosphate 5'-triphosphate (R00429, EC 2.7.6.5). Catalysed by GTP diphosphokinase / guanosine-3',5'-bis(diphosphate) 3'-diphosphatase: CFAL_05855.
* Guanosine 3'-diphosphate 5'-triphosphate <=> Guanosine 3',5'-bis(diphosphate). Guanosine 3'-diphosphate 5'-triphosphate + H2O <=> Guanosine 3',5'-bis(diphosphate) + Orthophosphate (R03409, EC 3.6.1.11, 3.6.1.40). Catalysed by exopolyphosphatase / guanosine-5'-triphosphate,3'-diphosphate pyrophosphatase: CFAL_08325, CFAL_10620.
* Guanosine 3',5'-bis(diphosphate) <=> GDP. Guanosine 3',5'-bis(diphosphate) + H2O <=> GDP + Diphosphate (R00336, EC 3.1.7.2). Catalysed by GTP diphosphokinase / guanosine-3',5'-bis(diphosphate) 3'-diphosphatase: CFAL_05855.
* GTP => 3',5'-Cyclic GMP. GTP <=> 3',5'-Cyclic GMP + Diphosphate (R00434, EC 4.6.1.1). Catalysed by adenylate cyclase: CFAL_10965.
* IDP <=> ITP. ATP + IDP <=> ADP + ITP (R00722, EC 2.7.4.6). Catalysed by nucleoside-diphosphate kinase: CFAL_03270.
* ITP => IMP. ITP + H2O <=> IMP + Diphosphate (R00720, EC 3.6.1.66). Catalysed by XTP/dITP diphosphohydrolase: CFAL_03040.
* alpha-D-Ribose 1-phosphate <=> D-Ribose 5-phosphate (R01057, EC 5.4.2.2). Catalysed by phosphoglucomutase: CFAL_02825.
* XTP => Xanthosine 5'-phosphate. XTP + H2O <=> Xanthosine 5'-phosphate + Diphosphate (R02720, EC 3.6.1.66). Catalysed by XTP/dITP diphosphohydrolase: CFAL_03040.
* dIDP <=> dITP. ATP + dIDP <=> ADP + dITP (R03530, EC 2.7.4.6). Catalysed by nucleoside-diphosphate kinase: CFAL_03270.
* dITP => 2'-Deoxyinosine 5'-phosphate. dITP + H2O <=> 2'-Deoxyinosine 5'-phosphate + Diphosphate (R03531, EC 3.6.1.66). Catalysed by XTP/dITP diphosphohydrolase: CFAL_03040.
* Sulfate => Adenylyl sulfate. ATP + Sulfate <=> Diphosphate + Adenylyl sulfate (R00529, EC 2.7.7.4). Catalysed by sulfate adenylyltransferase subunit 1: CFAL_01540; sulfate adenylyltransferase subunit 2: CFAL_01535.
* Adenylyl sulfate => P1,P4-Bis(5'-adenosyl)tetraphosphate. Adenylyl sulfate + ATP <=> Sulfate + P1,P4-Bis(5'-adenosyl)tetraphosphate (R01618, EC 2.7.7.53). Catalysed by ATP adenylyltransferase: CFAL_05945.

Compounds on the reference map, across all species:
ATP; ADP; CO2; Ammonia; AMP; GDP; Glycine; DNA; GTP; RNA; Glyoxylate; 3'-Phosphoadenylyl sulfate; Adenosine 3',5'-bisphosphate; Sulfate; L-Glutamine; ITP; Urea; IDP; D-Ribose 5-phosphate; 5-Phospho-alpha-D-ribose 1-diphosphate; IMP; dATP; GMP; Adenine; Carbamoyl phosphate; dADP; Oxalate; Adenosine; Adenylyl sulfate; Guanine; Hypoxanthine; dGTP; HCO3-; Inosine; ADP-ribose; Deoxyguanosine; dAMP; dGDP; dGMP; Urate; Xanthine; Guanosine; Allantoate; Deoxyadenosine; 3',5'-Cyclic AMP; (S)-Ureidoglycolate; alpha-D-Ribose 1-phosphate; Xanthosine 5'-phosphate; XTP; Oxalureate; 3',5'-Cyclic GMP; Guanosine 3',5'-bis(diphosphate); P1,P4-Bis(5'-adenosyl)tetraphosphate; P1,P4-Bis(5'-guanosyl) tetraphosphate; dIDP; dITP; 3'-AMP; Oxamate; Xanthosine; (S)-Ureidoglycine; (R)(-)-Allantoin; (S)-Allantoin; 2',3'-Cyclic AMP; N-Formiminoglycine; 5-Phosphoribosylamine; Aminoimidazole ribotide; Adenosine tetraphosphate; Inosine 5'-tetraphosphate; N6-(1,2-Dicarboxyethyl)-AMP; 5'-Phosphoribosylglycinamide; 5-Amino-4-imidazolecarboxyamide; 5'-Phosphoribosyl-N-formylglycinamide; P1,P4-Bis(5'-xanthosyl) tetraphosphate; Guanosine 3'-diphosphate 5'-triphosphate; 2-(Formamido)-N1-(5'-phosphoribosyl)acetamidine; 1-(5'-Phosphoribosyl)-5-amino-4-imidazolecarboxamide; 1-(5'-Phosphoribosyl)-5-formamido-4-imidazolecarboxamide; 1-(5-Phospho-D-ribosyl)-5-amino-4-imidazolecarboxylate; 1-(5'-Phosphoribosyl)-5-amino-4-(N-succinocarboxamide)-imidazole; 5-Aminoimidazole; Deoxyinosine; Urate-3-ribonucleoside; 5-Ureido-4-imidazole carboxylate; 5-Amino-4-imidazole carboxylate; Acetyl adenylate; Guanosine 3'-phosphate; 2',3'-Cyclic GMP; Imidazolone; 2'-Deoxyinosine 5'-phosphate; P1,P3-Bis(5'-adenosyl) triphosphate; 5'-Benzoylphosphoadenosine; 5'-Butyrylphosphoinosine; 5-Hydroxyisourate; 5-Hydroxy-2-oxo-4-ureido-2,5-dihydro-1H-imidazole-5-carboxylate; 5-Carboxyamino-1-(5-phospho-D-ribosyl)imidazole; N6-Succino-2-amino-2'-deoxyadenylate; dZMP; dZDP; dZTP; 8-Hydroxyadenine; 2,8-Dihydroxyadenine

Modules complete in this genome:
* De novo purine biosynthesis, PRPP + glutamine => IMP (M00048)
* Adenine ribonucleotide biosynthesis, IMP => ADP,ATP (M00049)
* Guanine ribonucleotide biosynthesis, IMP => GDP,GTP (M00050)
* Deoxyribonucleotide biosynthesis, ADP/GDP/CDP/UDP => dATP/dGTP/dCTP/dUTP (M00053)
* PRPP biosynthesis, ribose-5P => PRPP (M00005)

Related pathways:
* Pentose phosphate pathway; Arginine biosynthesis; Alanine, aspartate and glutamate metabolism; Glycine, serine and threonine metabolism; Histidine metabolism; Glyoxylate and dicarboxylate metabolism; Thiamine metabolism; Riboflavin metabolism; Folate biosynthesis
